L-valine degradation in Ectopseudomonas toyotomiensis

Class: Amino-acid degradation. Proteins placed by automatic annotation (unreviewed entries).

Member: 3-hydroxyisobutyrate dehydrogenase (EC 1.1.1.31). Genes: SAMN05216177_101232 (A0A1I5MJS9)
  3-hydroxy-2-methylpropanoate + NAD(+) = 2-methyl-3-oxopropanoate + NADH + H(+) [RHEA:17681]
